Protein sumoylation in Ophiobolus disseminans

Class: Protein modification. Proteins placed by automatic annotation (unreviewed entries).

Other members. Genes: CC86DRAFT_375304 (A0A6A6ZDN3), CC86DRAFT_295071 (A0A6A6ZWW4), CC86DRAFT_310162 (A0A6A7AI34)
